XMP biosynthesis via de novo pathway in Rhodovulum marinum

Class: Purine metabolism. Proteins placed by automatic annotation (unreviewed entries).

Sub-pathway: XMP from IMP
Step 1 of 1: IMP dehydrogenase (EC 1.1.1.205). Genes: guaB (EV662_10628, A0A4R2Q2F3)
  IMP + NAD(+) + H2O = XMP + NADH + H(+) [RHEA:11708]
